7-cyano-7-deazaguanine biosynthesis in marine gamma proteobacterium HTCC2143

Class: Purine metabolism. Proteins placed by automatic annotation (unreviewed entries).

Member: 6-carboxytetrahydropterin synthase (EC 4.1.2.50). Genes: GP2143_04955 (A0YB41)
  7,8-dihydroneopterin 3'-triphosphate + H2O = 6-carboxy-5,6,7,8-tetrahydropterin + triphosphate + acetaldehyde + 2 H(+) [RHEA:27966]
Member: 7-carboxy-7-deazaguanine synthase (EC 4.3.99.3). Genes: queE (GP2143_02909, A0YEK3)
  6-carboxy-5,6,7,8-tetrahydropterin + H(+) = 7-carboxy-7-carbaguanine + NH4(+) [RHEA:27974]
Member: 7-cyano-7-deazaguanine synthase (EC 6.3.4.20). Genes: queC (GP2143_11157, A0YGA1)
  7-carboxy-7-carbaguanine + NH4(+) + 2 ATP = 7-cyano-7-carbaguanine + 2 AMP + 2 diphosphate + 2 H(+) [RHEA:27982]
